Organism: Homo sapiens

Components:
INPP4A (Inositol polyphosphate-4-phosphatase type I A, UniProt Q96PE3)
NXF2 (Nuclear RNA export factor 2, UniProt Q9GZY0)
NXF3 (Nuclear RNA export factor 3, UniProt Q9H4D5)
NXT2 (NTF2-related export protein 2, UniProt Q9NPJ8)

hu.MAP: huMAP3_01702.1
Evidence: machine learning method evidence used in automatic assertion (ECO:0008004)

Complex: Predicted complex INPP4A-NXF2-NXF3-NXT2
Complex Portal accession: CPX-14235